A KEGG organism pathway
Organism: Isoalcanivorax pacificus (Prokaryotes > Bacteria > other Gammaproteobacteria > Isoalcanivorax)
Genes are placed on KEGG's reference pathway by orthology. The organism may not use every step.

[Interactions and regulation (reference wiring, genes placed by orthology)]
Key: -> activation, -| inhibition, => induced expression, =| repressed expression, --- binding, -+- dissociation, ..> indirect effect, -/- lost interaction, ... state change.
S7S_01105 [ptsP] -> S7S_04530 [ptsO] (phosphorylation)
S7S_04530 [ptsO] -> S7S_04540 [ptsN] (phosphorylation)
Nitrogen is linked to S7S_04540 [ptsN] (relation type not given)

[Genes]
S7S_01105: phosphoenolpyruvate-protein phosphotransferase PtsP [K08484; EC 2.7.3.9]
S7S_04530: phosphotransferase system [K08485]
S7S_04540: phosphotransferase system, nitrogen regulatory IIA protein [K02806; EC 2.7.1.-]

Name of this pathway: Phosphotransferase system (PTS) - Isoalcanivorax pacificus
KEGG pathway apac02060
Class: Environmental Information Processing > Membrane transport
